Glutathione metabolism - Mycobacterium gallinarum
KEGG pathway mgau00480
Organism: Mycobacterium gallinarum (Prokaryotes > Bacteria > Actinomycetota > Mycobacterium)
Projected from a reference pathway through KEGG orthologs, so not all of it need apply to this organism.
Class: Metabolism > Metabolism of other amino acids

Reactions:
  L-Glutamate => gamma-L-Glutamyl-L-cysteine. ATP + L-Glutamate + L-Cysteine <=> ADP + Orthophosphate + gamma-L-Glutamyl-L-cysteine (R00894, EC 6.3.2.2). Catalysed by glutamate---cysteine ligase: egtA (MGALJ_40210); glutamate---cysteine ligase / carboxylate-amine ligase: MGALJ_34570, MGALJ_49950.
  5-Oxoproline => L-Glutamate. ATP + 5-Oxoproline + 2 H2O <=> ADP + Orthophosphate + L-Glutamate (R00251, EC 3.5.2.9). Catalysed by 5-oxoprolinase (ATP-hydrolysing) subunit A: MGALJ_38710.
  Glutathione => Glutathione disulfide. Hydrogen peroxide + 2 Glutathione <=> Glutathione disulfide + 2 H2O (R00274, EC 1.11.1.9). Catalysed by glutathione peroxidase: MGALJ_36850.
  Glutathione => Cys-Gly + L-Glutamate. Glutathione + H2O <=> Cys-Gly + L-Glutamate (R00494, EC 3.4.19.13). Catalysed by gamma-glutamyltranspeptidase / glutathione hydrolase: ggt (MGALJ_11930).
  Cys-Gly => Glycine + L-Cysteine. Cys-Gly + H2O <=> L-Cysteine + Glycine (R00899, EC 3.4.11.1, 3.4.11.2). Catalysed by leucyl aminopeptidase: pepA (MGALJ_20780); aminopeptidase N: pepN (MGALJ_24350).
  Glutathione + L-Amino acid => (5-L-Glutamyl)-L-amino acid + Cys-Gly. Glutathione + L-Amino acid <=> Cys-Gly + (5-L-Glutamyl)-L-amino acid (R01262, EC 2.3.2.2). Catalysed by gamma-glutamyltranspeptidase / glutathione hydrolase: ggt.
  R-S-Glutathione => R-S-Cysteinylglycine + L-Glutamate. R-S-Glutathione + H2O <=> R-S-Cysteinylglycine + L-Glutamate (R03916, EC 2.3.2.2). Catalysed by gamma-glutamyltranspeptidase / glutathione hydrolase: ggt.
  R-S-Cysteinylglycine => S-Substituted L-cysteine + Glycine. R-S-Cysteinylglycine + H2O <=> S-Substituted L-cysteine + Glycine (R04951, EC 3.4.11.1, 3.4.11.2). Catalysed by leucyl aminopeptidase: pepA; aminopeptidase N: pepN.
  NADP+ => NADPH. Isocitrate + NADP+ <=> 2-Oxoglutarate + CO2 + NADPH + H+ (R00267, EC 1.1.1.42). Catalysed by isocitrate dehydrogenase: MGALJ_56760.
  NADP+ => NADPH. 6-Phospho-D-gluconate + NADP+ <=> D-Ribulose 5-phosphate + CO2 + NADPH + H+ (R01528, EC 1.1.1.44). Catalysed by 6-phosphogluconate dehydrogenase: gnd (MGALJ_17180), MGALJ_32970, MGALJ_43480.
  NADP+ => NADPH. beta-D-Glucose 6-phosphate + NADP+ <=> D-Glucono-1,5-lactone 6-phosphate + NADPH + H+ (R02736, EC 1.1.1.363, 1.1.1.49). Catalysed by glucose-6-phosphate 1-dehydrogenase: zwf_1 (MGALJ_12160), zwf1 (MGALJ_32960), zwf_2 (MGALJ_55100).
